DTDP-L-rhamnose biosynthesis in Micromonospora rosaria

Class: Carbohydrate biosynthesis. Proteins placed by automatic annotation (unreviewed entries).

Other members. Genes: AWW66_23890 (A0A136PM33), AWW66_14995 (A0A136PRS2)
